Organism: Minwuia thermotolerans. Proteins placed by automatic annotation (unreviewed entries).

Member: 3-phospho-D-glycerate guanylyltransferase (EC 2.7.7.106). Genes: cofC (CVT23_14050, A0A2M9FZZ2)
  (2R)-3-phosphoglycerate + GTP + H(+) = 3-[(R)-glyceryl]-diphospho-5'-guanosine + diphosphate [RHEA:63440]

Pathway: coenzyme F420 biosynthesis (cofactor biosynthesis) in Minwuia thermotolerans.
